# RNA processing > mRNA silencing > transacting siRNA pathway > endoribonuclease (DCL4)

Organism: Musa acuminata
Source: MapMan bin assignment (PLAZA 5.0)

Genes assigned to this bin (1):
- Ma09_g22980

Identifier: 16.9.1.3
Parent bin: RNA processing > mRNA silencing > transacting siRNA pathway
